Organism: Humulus lupulus
Source: PlantRegMap
Method: promoter scan with the factor's binding motif, no further support

Genes with the motif in their promoter (447):
HL.SW.v1.0.G004281, HL.SW.v1.0.G031463, HL.SW.v1.0.G033561, HL.SW.v1.0.G006789, HL.SW.v1.0.G026716, HL.SW.v1.0.G029979, HL.SW.v1.0.G018128, HL.SW.v1.0.G013536, HL.SW.v1.0.G035688, HL.SW.v1.0.G012604, HL.SW.v1.0.G040795, HL.SW.v1.0.G034912, HL.SW.v1.0.G024192, HL.SW.v1.0.G032084, HL.SW.v1.0.G041198, HL.SW.v1.0.G004214, HL.SW.v1.0.G042235, HL.SW.v1.0.G009602, HL.SW.v1.0.G038072, HL.SW.v1.0.G010674, HL.SW.v1.0.G033279, HL.SW.v1.0.G003512, HL.SW.v1.0.G030338, HL.SW.v1.0.G039117, HL.SW.v1.0.G020729,
HL.SW.v1.0.G039932, HL.SW.v1.0.G021209, HL.SW.v1.0.G016407, HL.SW.v1.0.G042772, HL.SW.v1.0.G031256, HL.SW.v1.0.G027311, HL.SW.v1.0.G009306, HL.SW.v1.0.G009912, HL.SW.v1.0.G046292, HL.SW.v1.0.G045155, HL.SW.v1.0.G033167, HL.SW.v1.0.G032591, HL.SW.v1.0.G013677, HL.SW.v1.0.G043699, HL.SW.v1.0.G040995, HL.SW.v1.0.G003637, HL.SW.v1.0.G008523, HL.SW.v1.0.G033789, HL.SW.v1.0.G022452, HL.SW.v1.0.G000299, HL.SW.v1.0.G043721, HL.SW.v1.0.G008078, HL.SW.v1.0.G007665, HL.SW.v1.0.G000623, HL.SW.v1.0.G001448,
HL.SW.v1.0.G017558, HL.SW.v1.0.G039116, HL.SW.v1.0.G027400, HL.SW.v1.0.G011493, HL.SW.v1.0.G032554, HL.SW.v1.0.G005703, HL.SW.v1.0.G027158, HL.SW.v1.0.G038701, HL.SW.v1.0.G020093, HL.SW.v1.0.G011943, HL.SW.v1.0.G037814, HL.SW.v1.0.G024952, HL.SW.v1.0.G011393, HL.SW.v1.0.G002431, HL.SW.v1.0.G017155, HL.SW.v1.0.G037648, HL.SW.v1.0.G025702, HL.SW.v1.0.G040921, HL.SW.v1.0.G006645, HL.SW.v1.0.G031164, HL.SW.v1.0.G010314, HL.SW.v1.0.G042907, HL.SW.v1.0.G027450, HL.SW.v1.0.G029961, HL.SW.v1.0.G004338,
HL.SW.v1.0.G027118, HL.SW.v1.0.G022559, HL.SW.v1.0.G009984, HL.SW.v1.0.G016758, HL.SW.v1.0.G027994, HL.SW.v1.0.G023598, HL.SW.v1.0.G022720, HL.SW.v1.0.G041462, HL.SW.v1.0.G002061, HL.SW.v1.0.G027618, HL.SW.v1.0.G034231, HL.SW.v1.0.G043329, HL.SW.v1.0.G028455, HL.SW.v1.0.G030365, HL.SW.v1.0.G017509, HL.SW.v1.0.G001231, HL.SW.v1.0.G009784, HL.SW.v1.0.G035341, HL.SW.v1.0.G016715, HL.SW.v1.0.G022570, HL.SW.v1.0.G031293, HL.SW.v1.0.G010848, HL.SW.v1.0.G035308, HL.SW.v1.0.G001966, HL.SW.v1.0.G028037,
HL.SW.v1.0.G044012, HL.SW.v1.0.G025902, HL.SW.v1.0.G042304, HL.SW.v1.0.G008622, HL.SW.v1.0.G017593, HL.SW.v1.0.G005201, HL.SW.v1.0.G040915, HL.SW.v1.0.G001172, HL.SW.v1.0.G044775, HL.SW.v1.0.G031073, HL.SW.v1.0.G013854, HL.SW.v1.0.G044869, HL.SW.v1.0.G036610, HL.SW.v1.0.G042667, HL.SW.v1.0.G009476, HL.SW.v1.0.G019296, HL.SW.v1.0.G036323, HL.SW.v1.0.G000995, HL.SW.v1.0.G045836, HL.SW.v1.0.G035470, HL.SW.v1.0.G036189, HL.SW.v1.0.G037437, HL.SW.v1.0.G008019, HL.SW.v1.0.G018356, HL.SW.v1.0.G014517,
HL.SW.v1.0.G020569, HL.SW.v1.0.G034177, HL.SW.v1.0.G035375, HL.SW.v1.0.G000221, HL.SW.v1.0.G031484, HL.SW.v1.0.G040832, HL.SW.v1.0.G022722, HL.SW.v1.0.G034898, HL.SW.v1.0.G007478, HL.SW.v1.0.G043601, HL.SW.v1.0.G020926, HL.SW.v1.0.G014867, HL.SW.v1.0.G026282, HL.SW.v1.0.G030514, HL.SW.v1.0.G012989, HL.SW.v1.0.G045663, HL.SW.v1.0.G013929, HL.SW.v1.0.G013908, HL.SW.v1.0.G036070, HL.SW.v1.0.G042958, HL.SW.v1.0.G036236, HL.SW.v1.0.G024136, HL.SW.v1.0.G026518, HL.SW.v1.0.G032617, HL.SW.v1.0.G008870,
HL.SW.v1.0.G013569, HL.SW.v1.0.G033128, HL.SW.v1.0.G042414, HL.SW.v1.0.G027117, HL.SW.v1.0.G000491, HL.SW.v1.0.G039152, HL.SW.v1.0.G044996, HL.SW.v1.0.G014984, HL.SW.v1.0.G043568, HL.SW.v1.0.G021480, HL.SW.v1.0.G020832, HL.SW.v1.0.G029670, HL.SW.v1.0.G020146, HL.SW.v1.0.G042081, HL.SW.v1.0.G032745, HL.SW.v1.0.G011824, HL.SW.v1.0.G031902, HL.SW.v1.0.G039781, HL.SW.v1.0.G037210, HL.SW.v1.0.G016964, HL.SW.v1.0.G031427, HL.SW.v1.0.G037960, HL.SW.v1.0.G033787, HL.SW.v1.0.G044766, HL.SW.v1.0.G019208,
HL.SW.v1.0.G023612, HL.SW.v1.0.G005666, HL.SW.v1.0.G002081, HL.SW.v1.0.G031308, HL.SW.v1.0.G032192, HL.SW.v1.0.G010359, HL.SW.v1.0.G002158, HL.SW.v1.0.G006371, HL.SW.v1.0.G022889, HL.SW.v1.0.G023934, HL.SW.v1.0.G040561, HL.SW.v1.0.G045688, HL.SW.v1.0.G029987, HL.SW.v1.0.G040034, HL.SW.v1.0.G006878, HL.SW.v1.0.G013904, HL.SW.v1.0.G006917, HL.SW.v1.0.G000559, HL.SW.v1.0.G041958, HL.SW.v1.0.G046423, HL.SW.v1.0.G017768, HL.SW.v1.0.G046585, HL.SW.v1.0.G005634, HL.SW.v1.0.G015632, HL.SW.v1.0.G004405,
HL.SW.v1.0.G015313, HL.SW.v1.0.G022185, HL.SW.v1.0.G020236, HL.SW.v1.0.G007123, HL.SW.v1.0.G014924, HL.SW.v1.0.G034183, HL.SW.v1.0.G024398, HL.SW.v1.0.G001584, HL.SW.v1.0.G016957, HL.SW.v1.0.G019257, HL.SW.v1.0.G043275, HL.SW.v1.0.G017540, HL.SW.v1.0.G027105, HL.SW.v1.0.G014262, HL.SW.v1.0.G028031, HL.SW.v1.0.G037781, HL.SW.v1.0.G045119, HL.SW.v1.0.G046198, HL.SW.v1.0.G036534, HL.SW.v1.0.G028235, HL.SW.v1.0.G001300, HL.SW.v1.0.G012281, HL.SW.v1.0.G026039, HL.SW.v1.0.G036535, HL.SW.v1.0.G038489,
HL.SW.v1.0.G045175, HL.SW.v1.0.G031432, HL.SW.v1.0.G038300, HL.SW.v1.0.G037958, HL.SW.v1.0.G039178, HL.SW.v1.0.G014636, HL.SW.v1.0.G033571, HL.SW.v1.0.G023939, HL.SW.v1.0.G001380, HL.SW.v1.0.G015382, HL.SW.v1.0.G016236, HL.SW.v1.0.G034062, HL.SW.v1.0.G026107, HL.SW.v1.0.G037923, HL.SW.v1.0.G033208, HL.SW.v1.0.G013625, HL.SW.v1.0.G029484, HL.SW.v1.0.G038028, HL.SW.v1.0.G027448, HL.SW.v1.0.G030897, HL.SW.v1.0.G030389, HL.SW.v1.0.G003359, HL.SW.v1.0.G038095, HL.SW.v1.0.G014626, HL.SW.v1.0.G010759,
HL.SW.v1.0.G004393, HL.SW.v1.0.G034030, HL.SW.v1.0.G033440, HL.SW.v1.0.G040341, HL.SW.v1.0.G026543, HL.SW.v1.0.G014497, HL.SW.v1.0.G029922, HL.SW.v1.0.G009720, HL.SW.v1.0.G008922, HL.SW.v1.0.G035374, HL.SW.v1.0.G021375, HL.SW.v1.0.G039928, HL.SW.v1.0.G020298, HL.SW.v1.0.G033856, HL.SW.v1.0.G033939, HL.SW.v1.0.G002149, HL.SW.v1.0.G034351, HL.SW.v1.0.G001608, HL.SW.v1.0.G011701, HL.SW.v1.0.G044556, HL.SW.v1.0.G029233, HL.SW.v1.0.G045268, HL.SW.v1.0.G036533, HL.SW.v1.0.G034133, HL.SW.v1.0.G046433,
HL.SW.v1.0.G033676, HL.SW.v1.0.G019710, HL.SW.v1.0.G014954, HL.SW.v1.0.G012014, HL.SW.v1.0.G019352, HL.SW.v1.0.G023216, HL.SW.v1.0.G015573, HL.SW.v1.0.G010902, HL.SW.v1.0.G033332, HL.SW.v1.0.G017387, HL.SW.v1.0.G032686, HL.SW.v1.0.G045410, HL.SW.v1.0.G004945, HL.SW.v1.0.G016140, HL.SW.v1.0.G040309, HL.SW.v1.0.G021055, HL.SW.v1.0.G012523, HL.SW.v1.0.G040218, HL.SW.v1.0.G021691, HL.SW.v1.0.G001967, HL.SW.v1.0.G002286, HL.SW.v1.0.G019231, HL.SW.v1.0.G011296, HL.SW.v1.0.G002182, HL.SW.v1.0.G032295,
HL.SW.v1.0.G026294, HL.SW.v1.0.G041883, HL.SW.v1.0.G015240, HL.SW.v1.0.G013120, HL.SW.v1.0.G001000, HL.SW.v1.0.G027075, HL.SW.v1.0.G003138, HL.SW.v1.0.G027306, HL.SW.v1.0.G015446, HL.SW.v1.0.G025167, HL.SW.v1.0.G015659, HL.SW.v1.0.G035093, HL.SW.v1.0.G011320, HL.SW.v1.0.G030117, HL.SW.v1.0.G046132, HL.SW.v1.0.G028379, HL.SW.v1.0.G045255, HL.SW.v1.0.G044764, HL.SW.v1.0.G012318, HL.SW.v1.0.G036719, HL.SW.v1.0.G040602, HL.SW.v1.0.G031487, HL.SW.v1.0.G005365, HL.SW.v1.0.G028505, HL.SW.v1.0.G035420,
HL.SW.v1.0.G021160, HL.SW.v1.0.G039658, HL.SW.v1.0.G045618, HL.SW.v1.0.G034856, HL.SW.v1.0.G032655, HL.SW.v1.0.G034134, HL.SW.v1.0.G007868, HL.SW.v1.0.G032100, HL.SW.v1.0.G023676, HL.SW.v1.0.G034024, HL.SW.v1.0.G030626, HL.SW.v1.0.G000112, HL.SW.v1.0.G041407, HL.SW.v1.0.G021954, HL.SW.v1.0.G012836, HL.SW.v1.0.G037023, HL.SW.v1.0.G030420, HL.SW.v1.0.G039227, HL.SW.v1.0.G040515, HL.SW.v1.0.G003043, HL.SW.v1.0.G024246, HL.SW.v1.0.G039839, HL.SW.v1.0.G042083, HL.SW.v1.0.G002603, HL.SW.v1.0.G007311,
HL.SW.v1.0.G025648, HL.SW.v1.0.G012846, HL.SW.v1.0.G031549, HL.SW.v1.0.G000911, HL.SW.v1.0.G008127, HL.SW.v1.0.G023774, HL.SW.v1.0.G039703, HL.SW.v1.0.G001832, HL.SW.v1.0.G019523, HL.SW.v1.0.G026933, HL.SW.v1.0.G040965, HL.SW.v1.0.G028846, HL.SW.v1.0.G039769, HL.SW.v1.0.G041839, HL.SW.v1.0.G044349, HL.SW.v1.0.G027723, HL.SW.v1.0.G046163, HL.SW.v1.0.G037999, HL.SW.v1.0.G025904, HL.SW.v1.0.G016015, HL.SW.v1.0.G008305, HL.SW.v1.0.G019354, HL.SW.v1.0.G024829, HL.SW.v1.0.G018568, HL.SW.v1.0.G044716,
HL.SW.v1.0.G046188, HL.SW.v1.0.G019880, HL.SW.v1.0.G040312, HL.SW.v1.0.G014548, HL.SW.v1.0.G045562, HL.SW.v1.0.G034220, HL.SW.v1.0.G033347, HL.SW.v1.0.G032566, HL.SW.v1.0.G001605, HL.SW.v1.0.G029812, HL.SW.v1.0.G026922, HL.SW.v1.0.G022990, HL.SW.v1.0.G008112, HL.SW.v1.0.G018921, HL.SW.v1.0.G030189, HL.SW.v1.0.G046127, HL.SW.v1.0.G031464, HL.SW.v1.0.G042819, HL.SW.v1.0.G011872, HL.SW.v1.0.G012394, HL.SW.v1.0.G014616, HL.SW.v1.0.G044903, HL.SW.v1.0.G001669, HL.SW.v1.0.G008597, HL.SW.v1.0.G016980,
HL.SW.v1.0.G033463, HL.SW.v1.0.G033349, HL.SW.v1.0.G013871, HL.SW.v1.0.G035015, HL.SW.v1.0.G014425, HL.SW.v1.0.G016518, HL.SW.v1.0.G028533, HL.SW.v1.0.G046202, HL.SW.v1.0.G035667, HL.SW.v1.0.G012067, HL.SW.v1.0.G011088, HL.SW.v1.0.G000805, HL.SW.v1.0.G035762, HL.SW.v1.0.G033505, HL.SW.v1.0.G000365, HL.SW.v1.0.G030206, HL.SW.v1.0.G020713, HL.SW.v1.0.G009957, HL.SW.v1.0.G030269, HL.SW.v1.0.G017877, HL.SW.v1.0.G032656, HL.SW.v1.0.G014606, HL.SW.v1.0.G037250, HL.SW.v1.0.G033510, HL.SW.v1.0.G011589,
HL.SW.v1.0.G025435, HL.SW.v1.0.G039284, HL.SW.v1.0.G043991, HL.SW.v1.0.G014776, HL.SW.v1.0.G034298, HL.SW.v1.0.G007398, HL.SW.v1.0.G015273, HL.SW.v1.0.G004761, HL.SW.v1.0.G018560, HL.SW.v1.0.G005401, HL.SW.v1.0.G037931, HL.SW.v1.0.G041848, HL.SW.v1.0.G042380, HL.SW.v1.0.G007664, HL.SW.v1.0.G037649, HL.SW.v1.0.G034216, HL.SW.v1.0.G015795, HL.SW.v1.0.G010344, HL.SW.v1.0.G040084, HL.SW.v1.0.G031632, HL.SW.v1.0.G008057, HL.SW.v1.0.G039891

Regulon: HL.SW.v1.0.G023154 targets
